EMBL GEMs Frankia alni ACN14a ACN14A: Sulfur metabolism
Organism: Frankia alni ACN14a ACN14A
5 reactions and 3 genes.
The model file names no subsystems; reactions are grouped by the subsystem or pathway that their identifiers have in BiGG, VMH, KEGG or MetaCyc, so a group may be only a fragment of its pathway.

1. FMNH2 dependent monooxygenase
   Reduced FMN + O2 + Taurine => Aminoacetaldehyde + FMN + H+ + H2O + Sulfite  (cytosol)
   Genes: WP_011605945.1

2. Aminoacetaldehyde oxidation
   Aminoacetaldehyde + H2O + NAD+ => Glycine + 2 H+ + NADH  (cytosol)

3. Thiosulfate Reductase, EC 2.8.1.3
   2 Reduced glutathione + Thiosulfate <=> Oxidized glutathione + Hydrogen sulfide + Sulfite  (cytosol)

4. MSHAMID
   H2O + Bimane conjugated mycothiol (mtb) => 1D-myo-inositol 2-deoxy-D-glucopyranoside + Acetyl-cystine-bimane  (cytosol)
   Genes: WP_011607262.1

5. Mycothiol synthase
   Acetyl-CoA + Cys-1D-myo-inositol 2-deoxy-D-glucopyranoside => CoA + Mycothiol (reduced)  (cytosol)
   Genes: WP_011602165.1